Organism: Caedimonas varicaedens. Proteins placed by automatic annotation (unreviewed entries).

Sub-pathway: 4-methyl-5-(2-phosphoethyl)-thiazole from 5-(2-hydroxyethyl)-4-methylthiazole
Step 1 of 1: hydroxyethylthiazole kinase (EC 2.7.1.50). Genes: thiM (Cva_01749, A0A0K8MGS5)
  5-(2-hydroxyethyl)-4-methylthiazole + ATP = 4-methyl-5-(2-phosphooxyethyl)-thiazole + ADP + H(+) [RHEA:24212]

Not placed at a step:
Member: aminopyrimidine aminohydrolase (EC 3.5.99.2). Genes: tenA (Cva_01235, A0A0K8MDM7)
  4-amino-5-aminomethyl-2-methylpyrimidine + H2O = 4-amino-5-hydroxymethyl-2-methylpyrimidine + NH4(+) [RHEA:31799]
  thiamine + H2O = 5-(2-hydroxyethyl)-4-methylthiazole + 4-amino-5-hydroxymethyl-2-methylpyrimidine + H(+) [RHEA:17509]
Other members. Genes: thiD (Cva_01236, A0A0K8MED2)

Pathway: thiamine diphosphate biosynthesis (cofactor biosynthesis) in Caedimonas varicaedens.
